# Cell wall organisation > Casparian strip formation > SCHENGEN (SGN) signal transduction chain > CIF-peptide receptor kinase (SGN3)

Organism: Glycine max
Source: MapMan bin assignment (MapMan store resource 533)

Genes assigned to this bin (7):
- LOC100802757 (LRR receptor-like serine/threonine-protein kinase GSO1)
- LOC100797153 (LRR receptor-like serine/threonine-protein kinase GSO1)
- LOC100785174 (LRR receptor-like serine/threonine-protein kinase GSO1)
- LOC100818792 (LRR receptor-like serine/threonine-protein kinase GSO1)
- LOC100819046 (LRR receptor-like serine/threonine-protein kinase GSO1)
- LOC100779315 (LRR receptor-like serine/threonine-protein kinase GSO1)
- LOC100801889 (LRR receptor-like serine/threonine-protein kinase GSO1)

Identifier: 21.10.1.3
Parent bin: Cell wall organisation > Casparian strip formation > SCHENGEN (SGN) signal transduction chain
